# Glycerophospholipid metabolism - Corynebacterium simulans
KEGG pathway csp00564
Organism: Corynebacterium simulans (Prokaryotes > Bacteria > Actinomycetota > Corynebacterium)
Genes are placed on KEGG's reference pathway by orthology. The organism may not use every step.
Class: Metabolism > Lipid metabolism

Reactions
Phosphatidate => CDP-diacylglycerol. CTP + Phosphatidate <=> Diphosphate + CDP-diacylglycerol (R01799, EC 2.7.7.41). Catalysed by phosphatidate cytidylyltransferase: WM42_2396.
sn-Glycero-3-phosphocholine => sn-Glycerol 3-phosphate + Choline. sn-Glycero-3-phosphocholine + H2O <=> Choline + sn-Glycerol 3-phosphate (R01030, EC 3.1.4.46). Catalysed by glycerophosphoryl diester phosphodiesterase: WM42_1613.
sn-Glycerol 3-phosphate <=> Glycerone phosphate. sn-Glycerol 3-phosphate + NAD+ <=> Glycerone phosphate + NADH + H+ (R00842, EC 1.1.1.94). Catalysed by glycerol-3-phosphate dehydrogenase (NAD(P)+): WM42_0195.
1-Acyl-sn-glycerol 3-phosphate => Phosphatidate. Phosphatidate + CoA <=> 1-Acyl-sn-glycerol 3-phosphate + Acyl-CoA (R02241, EC 2.3.1.51). Catalysed by 1-acyl-sn-glycerol-3-phosphate acyltransferase: WM42_2259.
sn-Glycerol 3-phosphate <=> Glycerone phosphate. sn-Glycerol 3-phosphate + NADP+ <=> Glycerone phosphate + NADPH + H+ (R00844, EC 1.1.1.94). Catalysed by glycerol-3-phosphate dehydrogenase (NAD(P)+): WM42_0195.
sn-Glycerol 3-phosphate <=> Glycerone phosphate. sn-Glycerol 3-phosphate + FAD <=> Glycerone phosphate + FADH2 (R00848, EC 1.1.5.3). Catalysed by glycerol-3-phosphate dehydrogenase: WM42_1625.
sn-Glycero-3-phosphoethanolamine => Ethanolamine + sn-Glycerol 3-phosphate. sn-Glycero-3-phosphoethanolamine + H2O <=> Ethanolamine + sn-Glycerol 3-phosphate (R01470, EC 3.1.4.46). Catalysed by glycerophosphoryl diester phosphodiesterase: WM42_1613.
CDP-diacylglycerol => Phosphatidylglycerophosphate. CDP-diacylglycerol + sn-Glycerol 3-phosphate <=> CMP + Phosphatidylglycerophosphate (R01801, EC 2.7.8.5). Catalysed by CDP-diacylglycerol---glycerol-3-phosphate 3-phosphatidyltransferase: pgsA (WM42_2443).
Phosphatidylglycerol => Cardiolipin. 2 Phosphatidylglycerol <=> Cardiolipin + Glycerol (R07390, EC 2.7.8.-). Catalysed by cardiolipin synthase A/B: cls (WM42_1719).
